Organism: Spirodela polyrhiza
Source: MapMan bin assignment (PLAZA 5.0)

Genes assigned to this bin (2):
- Spipo4G0082700
- Spipo21G0026100

MapMan bin: Amino acid metabolism > degradation > gamma-aminobutyrate (GABA) > gamma-hydroxybutyrate formation > bifunctional gamma-hydroxybutyrate dehydrogenase and glyoxylate reductase
Identifier: 4.2.2.3.1
Parent bin: Amino acid metabolism > degradation > gamma-aminobutyrate (GABA) > gamma-hydroxybutyrate formation
